Organism: Paenibacillus ginsengarvi. Proteins placed by automatic annotation (unreviewed entries).

Member: beta-ketoacyl-[acyl-carrier-protein] synthase III (EC 2.3.1.180); branched-chain beta-ketoacyl-[acyl-carrier-protein] synthase (EC 2.3.1.300). Genes: fabH (D7M11_09765, A0A3B0CLW2), fabH (D7M11_00910, A0A3B0CPN0)
  malonyl-[ACP] + acetyl-CoA + H(+) = 3-oxobutanoyl-[ACP] + CO2 + CoA [RHEA:12080]
  2-methylpropanoyl-CoA + malonyl-[ACP] + H(+) = 4-methyl-3-oxopentanoyl-[ACP] + CO2 + CoA [RHEA:42268]
  3-methylbutanoyl-CoA + malonyl-[ACP] + H(+) = 5-methyl-3-oxohexanoyl-[ACP] + CO2 + CoA [RHEA:42272]
  (2S)-2-methylbutanoyl-CoA + malonyl-[ACP] + H(+) = (4S)-4-methyl-3-oxohexanoyl-[ACP] + CO2 + CoA [RHEA:42276]
Member: 3-oxoacyl-[acyl-carrier-protein] reductase (EC 1.1.1.100). Genes: fabG (D7M11_00900, A0A3B0CU01)
  a (3R)-hydroxyacyl-[ACP] + NADP(+) = a 3-oxoacyl-[ACP] + NADPH + H(+) [RHEA:17397]
Member: beta-ketoacyl-[acyl-carrier-protein] synthase I (EC 2.3.1.41); beta-ketoacyl-[acyl-carrier-protein] synthase II (EC 2.3.1.179). Genes: fabF (D7M11_21965, A0A3B0C472), fabF (D7M11_00890, A0A3B0CU16)
  a fatty acyl-[ACP] + malonyl-[ACP] + H(+) = a 3-oxoacyl-[ACP] + holo-[ACP] + CO2 [RHEA:22836]
  (9Z)-hexadecenoyl-[ACP] + malonyl-[ACP] + H(+) = 3-oxo-(11Z)-octadecenoyl-[ACP] + holo-[ACP] + CO2 [RHEA:55040]
Other members. Genes: accB (D7M11_11955, A0A3B0CI41), acpP (D7M11_00895, A0A3B0CQZ3)

Pathway: fatty acid biosynthesis (lipid metabolism) in Paenibacillus ginsengarvi.
